MapMan bin: Protein biosynthesis > ribosome biogenesis > large ribosomal subunit (LSU) > LSU processome > pre-60S ribosomal subunit nuclear assembly > ARPF2-ARRS1 assembly complex > component ARRS1
Species: Actinidia chinensis
Database: MapMan bin assignment (PLAZA 5.0)
Identifier: 17.1.2.2.1.11.2
Parent bin: Protein biosynthesis > ribosome biogenesis > large ribosomal subunit (LSU) > LSU processome > pre-60S ribosomal subunit nuclear assembly > ARPF2-ARRS1 assembly complex

Genes assigned to this bin (2):
- Actinidia26780
- Actinidia35394
